One subsystem of EMBL GEMs Bacillus xerothermodurans ATCC 27380, a genome-scale metabolic model of Bacillus xerothermodurans ATCC 27380: 4 reactions.
The model file names no subsystems; reactions are grouped by the subsystem or pathway that their identifiers have in BiGG, VMH, KEGG or MetaCyc, so a group may be only a fragment of its pathway.

1. Fatty acid oxidation (tetradecanoate)
   ATP + 7 CoA + 6 FAD + 6 H2O + 6 NAD+ + Tetradecanoate (n-C14:0) => 7 Acetyl-CoA + AMP + 6 FADH2 + 6 H+ + 6 NADH + Diphosphate  (cytosol)

2. FAO10
   ATP + 9 CoA + 7 FAD + 8 H2O + 8 NAD+ + Octadecenoate (n-C18:1) => 9 Acetyl-CoA + AMP + 7 FADH2 + 8 H+ + 8 NADH + Diphosphate  (cytosol)

3. Fatty acid oxidation (n-C16:0)
   ATP + 8 CoA + 7 FAD + 7 H2O + Hexadecanoate (n-C16:0) + 7 NAD+ => 8 Acetyl-CoA + AMP + 7 FADH2 + 7 H+ + 7 NADH + Diphosphate  (cytosol)

4. Fatty acid synthase  n C120, EC 2.3.1.85
   Decanoate (n-C10:0) + 3 H+ + Malonyl-CoA + 2 NADPH => CO2 + CoA + Dodecanoate (n-C12:0) + H2O + 2 NADP+  (cytosol)

Subsystem: Fatty Acid Metabolism